CDP-diacylglycerol biosynthesis in Photorhabdus hindustanensis

Class: Phospholipid metabolism. Proteins placed by automatic annotation (unreviewed entries).

Sub-pathway: CDP-diacylglycerol from sn-glycerol 3-phosphate
Step 1 of 3: glycerol-3-phosphate 1-O-acyltransferase (EC 2.3.1.15). Genes: plsB (C6H66_01035, A0A2S8Q987)
  sn-glycerol 3-phosphate + an acyl-CoA = a 1-acyl-sn-glycero-3-phosphate + CoA [RHEA:15325]
Step 2 of 3: 1-acylglycerol-3-phosphate O-acyltransferase (EC 2.3.1.51). Genes: C6H66_22225 (A0A2S8R2V9)
  a 1-acyl-sn-glycero-3-phosphate + an acyl-CoA = a 1,2-diacyl-sn-glycero-3-phosphate + CoA [RHEA:19709]
Step 3 of 3: phosphatidate cytidylyltransferase (EC 2.7.7.41). Genes: C6H66_07875 (A0A2S8Q4I7)
  a 1,2-diacyl-sn-glycero-3-phosphate + CTP + H(+) = a CDP-1,2-diacyl-sn-glycerol + diphosphate [RHEA:16229]
